One subsystem of KBase model GCF_001420995.1, a genome-scale metabolic model of Pseudonocardia sp. EC080619-01: 7 reactions and 12 genes.
The model file names no subsystems; reactions are grouped by the subsystem or pathway that their identifiers have in BiGG, VMH, KEGG or MetaCyc, so a group may be only a fragment of its pathway.

reaction | equation | compartment | EC | gene rule | PMID
ammonium-hydroxide:NADP+ oxidoreductase | 3 NADH + 5 H+ + Nitrite → 2 H2O + 3 NAD + NH3 | cytosol | 1.6.6.-, 1.7.1.15, 1.7.1.4 | AD017_RS08660 and AD017_RS20775 and AD017_RS08665 | -
carbonate hydro-lyase (carbon-dioxide-forming) | H+ + H2CO3 ⇌ H2O + CO2 | cytosol | 4.2.1.1 | AD017_RS01305 and AD017_RS31575 and AD017_RS01310 and AD017_RS02700 and AD017_RS00820 and AD017_RS22185 | -
nitric oxide, NAD(P)H2:oxygen oxidoreductase | NADH + 2 O2 + 2 NO ⇌ NAD + H+ + 2 Nitrate | cytosol | 1.14.12.17 | AD017_RS14135 | -
nitric oxide, NADPH2:oxygen oxidoreductase | NADPH + 2 O2 + 2 NO ⇌ NADP + H+ + 2 Nitrate | cytosol | 1.14.12.17 | AD017_RS14135 | -
Nitrite reductase (NAD(P)H) | 3 NADPH + 5 H+ + Nitrite → 2 H2O + 3 NADP + NH3 | cytosol | 1.7.1.4 | AD017_RS08665 or AD017_RS08660 | -
Cyanate C-N-lyase | H+ + H2CO3 + Cyanate ⇌ CO2 + Carbamate | cytosol | 4.2.1.104 | AD017_RS30320 and AD017_RS32345 | -
carbamate hydro-lyase | 2 H+ + Carbamate ⇌ CO2 + NH3 | cytosol | 3.5.1.110, 4.2.1.104 | AD017_RS30320 and AD017_RS32345 | -

Genes: AD017_RS08660, AD017_RS20775, AD017_RS08665, AD017_RS30320, AD017_RS32345, AD017_RS01305, AD017_RS31575, AD017_RS01310, AD017_RS02700, AD017_RS00820, AD017_RS22185, AD017_RS14135

Subsystem: Nitrogen metabolism